Organism: Thermodesulfobium acidiphilum. Proteins placed by automatic annotation (unreviewed entries).

Sub-pathway: L-histidine from 5-phospho-alpha-D-ribose 1-diphosphate
Step 1 of 9: ATP phosphoribosyltransferase (EC 2.4.2.17). Genes: hisG (TDSAC_0666, A0A2R4VZS3)
  1-(5-phospho-beta-D-ribosyl)-ATP + diphosphate = 5-phospho-alpha-D-ribose 1-diphosphate + ATP [RHEA:18473]
Step 3 of 9: phosphoribosyl-AMP cyclohydrolase (EC 3.5.4.19); phosphoribosyl-ATP diphosphatase (EC 3.6.1.31). Genes: hisI (TDSAC_1317, A0A2R4W1T4)
  1-(5-phospho-beta-D-ribosyl)-5'-AMP + H2O = 1-(5-phospho-beta-D-ribosyl)-5-[(5-phospho-beta-D-ribosylamino)methylideneamino]imidazole-4-carboxamide [RHEA:20049]
  1-(5-phospho-beta-D-ribosyl)-ATP + H2O = 1-(5-phospho-beta-D-ribosyl)-5'-AMP + diphosphate + H(+) [RHEA:22828]
Step 4 of 9: 1-(5-phosphoribosyl)-5-[(5-phosphoribosylamino)methylideneamino]imidazole-4-carboxamide isomerase (EC 5.3.1.16). Genes: hisA (TDSAC_0587, A0A2R4VZI5)
  1-(5-phospho-beta-D-ribosyl)-5-[(5-phospho-beta-D-ribosylamino)methylideneamino]imidazole-4-carboxamide = 5-[(5-phospho-1-deoxy-D-ribulos-1-ylimino)methylamino]-1-(5-phospho-beta-D-ribosyl)imidazole-4-carboxamide [RHEA:15469]
Step 5 of 9: imidazole glycerol-phosphate synthase (EC 4.3.2.10). Genes: hisF (TDSAC_0109, A0A2R4VYH9)
  5-[(5-phospho-1-deoxy-D-ribulos-1-ylimino)methylamino]-1-(5-phospho-beta-D-ribosyl)imidazole-4-carboxamide + L-glutamine = D-erythro-1-(imidazol-4-yl)glycerol 3-phosphate + 5-amino-1-(5-phospho-beta-D-ribosyl)imidazole-4-carboxamide + L-glutamate + H(+) [RHEA:24793]
Step 5 of 9: imidazole glycerol-phosphate synthase (EC 4.3.2.10); glutaminase (EC 3.5.1.2). Genes: hisH (TDSAC_0586, A0A2R4VZW1)
  5-[(5-phospho-1-deoxy-D-ribulos-1-ylimino)methylamino]-1-(5-phospho-beta-D-ribosyl)imidazole-4-carboxamide + L-glutamine = D-erythro-1-(imidazol-4-yl)glycerol 3-phosphate + 5-amino-1-(5-phospho-beta-D-ribosyl)imidazole-4-carboxamide + L-glutamate + H(+) [RHEA:24793]
  L-glutamine + H2O = L-glutamate + NH4(+) [RHEA:15889]
Step 6 of 9: imidazoleglycerol-phosphate dehydratase (EC 4.2.1.19). Genes: hisB (TDSAC_0585, A0A2R4VZJ2)
  D-erythro-1-(imidazol-4-yl)glycerol 3-phosphate = 3-(imidazol-4-yl)-2-oxopropyl phosphate + H2O [RHEA:11040]
Step 7 of 9: histidinol-phosphate transaminase (EC 2.6.1.9). Genes: hisC (TDSAC_0583, A0A2R4VZI1)
  L-histidinol phosphate + 2-oxoglutarate = 3-(imidazol-4-yl)-2-oxopropyl phosphate + L-glutamate [RHEA:23744]

Pathway: L-histidine biosynthesis (amino-acid biosynthesis) in Thermodesulfobium acidiphilum.
